Organism: Helianthus annuus
Source: MapMan bin assignment (PLAZA 5.0)

Genes assigned to this bin (11):
HanXRQChr03g0089021, HanXRQChr12g0380671, HanXRQChr03g0089051, HanXRQChr17g0567541, HanXRQChr17g0552331, HanXRQChr03g0063821, HanXRQChr15g0466641, HanXRQChr03g0072551, HanXRQChr01g0002341, HanXRQChr10g0282851, HanXRQChr16g0529411

MapMan bin: Phytohormone action > cytokinin > biosynthesis > adenylate isopentenyltransferase
Identifier: 11.4.1.1
Parent bin: Phytohormone action > cytokinin > biosynthesis
